Enterobacterial common antigen biosynthesis in Xenorhabdus khoisanae

Class: Bacterial outer membrane biogenesis. Proteins placed by automatic annotation (unreviewed entries).

Member: dTDP-4-amino-4,6-dideoxygalactose transaminase (EC 2.6.1.59). Genes: wecE (AB204_07950, A0A0J5IR11)
  dTDP-4-amino-4,6-dideoxy-alpha-D-galactose + 2-oxoglutarate = dTDP-4-dehydro-6-deoxy-alpha-D-glucose + L-glutamate [RHEA:10368]
Member: UDP-N-acetylglucosamine 2-epimerase (non-hydrolyzing) (EC 5.1.3.14). Genes: wecB (AB204_07925, A0A0J5IR06)
  UDP-N-acetyl-alpha-D-glucosamine = UDP-N-acetyl-alpha-D-mannosamine [RHEA:17213]
Member: UDP-N-acetyl-D-mannosamine dehydrogenase (EC 1.1.1.336). Genes: wecC (AB204_07930, A0A0J5FTN7)
  UDP-N-acetyl-alpha-D-mannosamine + 2 NAD(+) + H2O = UDP-N-acetyl-alpha-D-mannosaminouronate + 2 NADH + 3 H(+) [RHEA:25780]
Member: UDP-N-acetylglucosamine--undecaprenyl-phosphate N-acetylglucosaminephosphotransferase (EC 2.7.8.33). Genes: wecA (AB204_07915, A0A0J5FTN9)
  di-trans,octa-cis-undecaprenyl phosphate + UDP-N-acetyl-alpha-D-glucosamine = N-acetyl-alpha-D-glucosaminyl-di-trans,octa-cis-undecaprenyl diphosphate + UMP [RHEA:28090]
Member: lipopolysaccharide N-acetylmannosaminouronosyltransferase (EC 2.4.1.180). Genes: wecG (AB204_07970, A0A0J5FU31)
  UDP-N-acetyl-alpha-D-mannosaminouronate + N-acetyl-alpha-D-glucosaminyl-di-trans,octa-cis-undecaprenyl diphosphate = beta-D-ManNAcA-(1->4)-alpha-D-GlcNAc-di-trans,octa-cis-undecaprenyl diphosphate + UDP + H(+) [RHEA:28366]
Member: TDP-N-acetylfucosamine:lipid II N-acetylfucosaminyltransferase (EC 2.4.1.325). Genes: wecF (AB204_07960, A0A0J5FUP3)
  beta-D-ManNAcA-(1->4)-alpha-D-GlcNAc-di-trans,octa-cis-undecaprenyl diphosphate + dTDP-4-acetamido-4,6-dideoxy-alpha-D-galactose = alpha-D-FucNAc4-(1->4)-beta-D-ManNAcA-(1->4)-D-GlcNAc-undecaprenyl diphosphate + dTDP + H(+) [RHEA:28759]
Member: dTDP-4-amino-4,6-dideoxy-D-galactose acyltransferase (EC 2.3.1.210). Genes: wecD (AB204_07945, A0A0J5FU26)
  dTDP-4-amino-4,6-dideoxy-alpha-D-galactose + acetyl-CoA = dTDP-4-acetamido-4,6-dideoxy-alpha-D-galactose + CoA + H(+) [RHEA:34443]
Other members. Genes: wzxE (AB204_07955, A0A0J5FTP1), wzyE (AB204_07965, A0A0J5FTP7), wzzE (AB204_07920, A0A0J5FU21)
